AGORA2 Anaerococcus lactolyticus ATCC 51172: Exchange/demand reaction
Organism: Anaerococcus lactolyticus ATCC 51172
127 reactions and 111 genes.

1. Demand for ATP, Cytosolic
   ATP + H2O => ADP + H+ + phosphate  (cytosol)

2. DNA replication
   => DNA replication  (cytosol)
   Genes: HMPREF0072_RS04185 and HMPREF0072_RS06640 and HMPREF0072_RS03200 and HMPREF0072_RS02480 and HMPREF0072_RS03895 and unknown gene and HMPREF0072_RS09740 and HMPREF0072_RS03870 and HMPREF0072_RS07295 and HMPREF0072_RS07520 and HMPREF0072_RS03975 and unknown gene and HMPREF0072_RS02460 and HMPREF0072_RS07465 and unknown genes and HMPREF0072_RS09810 and (HMPREF0072_RS10385 or HMPREF0072_RS09080) and HMPREF0072_RS04180 and HMPREF0072_RS02465 and (HMPREF0072_RS03355 or HMPREF0072_RS06065) and (HMPREF0072_RS03980 or HMPREF0072_RS05185) and HMPREF0072_RS02485

3. Protein biosynthesis
   => Protein biosynthesis  (cytosol)
   Genes: HMPREF0072_RS01240 and HMPREF0072_RS01230 and HMPREF0072_RS03705 and HMPREF0072_RS01360 and HMPREF0072_RS07375 and HMPREF0072_RS01215 and HMPREF0072_RS09035 and HMPREF0072_RS00925 and HMPREF0072_RS09055 and HMPREF0072_RS00445 and HMPREF0072_RS01235 and HMPREF0072_RS01280 and HMPREF0072_RS00920 and HMPREF0072_RS03965 and HMPREF0072_RS01335 and HMPREF0072_RS03860 and HMPREF0072_RS01325 and HMPREF0072_RS09785 and HMPREF0072_RS00035 and HMPREF0072_RS00050 and HMPREF0072_RS00015 and HMPREF0072_RS05925 and HMPREF0072_RS03960 and HMPREF0072_RS06470 and HMPREF0072_RS01295 and HMPREF0072_RS01350 and HMPREF0072_RS01275 and HMPREF0072_RS00440 and HMPREF0072_RS07305 and HMPREF0072_RS06405 and HMPREF0072_RS03970 and HMPREF0072_RS01660 and HMPREF0072_RS00055 and HMPREF0072_RS05040 and (HMPREF0072_RS08005 or HMPREF0072_RS03755) and HMPREF0072_RS03645 and HMPREF0072_RS09750 and HMPREF0072_RS03715 and HMPREF0072_RS06745 and HMPREF0072_RS01320 and HMPREF0072_RS01315 and HMPREF0072_RS02455 and HMPREF0072_RS01340 and HMPREF0072_RS01305 and HMPREF0072_RS06060 and HMPREF0072_RS01225 and HMPREF0072_RS07430 and HMPREF0072_RS07435 and HMPREF0072_RS07225 and HMPREF0072_RS06930 and HMPREF0072_RS01285 and HMPREF0072_RS01310 and HMPREF0072_RS07425 and HMPREF0072_RS00040 and HMPREF0072_RS07220 and (HMPREF0072_RS07785 or HMPREF0072_RS06500) and HMPREF0072_RS06070 and HMPREF0072_RS09715 and HMPREF0072_RS01345 and HMPREF0072_RS05930 and HMPREF0072_RS01290 and HMPREF0072_RS07565 and HMPREF0072_RS07030 and HMPREF0072_RS06785 and HMPREF0072_RS00590 and HMPREF0072_RS00130 and HMPREF0072_RS01265 and HMPREF0072_RS01300 and HMPREF0072_RS01330 and HMPREF0072_RS01270 and HMPREF0072_RS02160 and HMPREF0072_RS01260 and HMPREF0072_RS07405 and HMPREF0072_RS01665 and unknown gene and HMPREF0072_RS05065 and HMPREF0072_RS01355

4. RNA transcription
   => RNA transcription  (cytosol)
   Genes: HMPREF0072_RS09730 and unknown gene and (HMPREF0072_RS11345 or HMPREF0072_RS01645) and HMPREF0072_RS02450 and HMPREF0072_RS06855 and HMPREF0072_RS09050 and unknown gene and HMPREF0072_RS05885 and HMPREF0072_RS05880 and HMPREF0072_RS06370 and HMPREF0072_RS01220 and unknown gene and HMPREF0072_RS05365

Boundary reactions, cytosol, leaves the system: 4-Hydroxy-benzyl alcohol; 5-deoxyribose; Hydroquinone.

Boundary reactions, extracellular space, both ways: meso-2,6-Diaminoheptanedioate; 2-Dehydro-3-deoxy-D-gluconate; 3-methyl-2-oxopentanoate; 4-hydroxybenzoate; 5-Fluorouracil; Acetate; Acetaldehyde; N-acetyl-D-glucosamine; Adenosine; Adenosylcobalamin; S-Adenosyl-L-homocysteine; L-alanine; L-alanyl-L-aspartate; L-alanyl-L-glutamine; L-alanyl-L-glutamate; L-alanylglycine; L-alanyl-L-histidine; L-alanyl-L-leucine; L-alanyl-L-threonine; Arbutin; L-arginine; L-aspartate; Butyrate; calcium(2+); Cob(I)alamin; Cob(II)alamin; Cadmium; cellobiose; L-cysteinylglycine; Chloride; Carbon dioxide; Co2+; Cu2+; laurate; Gemcitabine; 2,2-Difluorodeoxyuridine; 2-deoxy-D-ribose; Ethanol; 5-Fluorocytosine; Fe2+; Fe3+; Folate; Formate; D-Fructose; D-Galactose; galactitol; D-Glucosamine; D-glucose; L-glutamate; Glycine; Glycyl-L-asparagine; Glycyl-L-aspartate; Glycerol; Glycerol 3-phosphate; Gly-Cys; Glycyl-L-glutamine; Glycyl-L-glutamate; Glycylleucine; Glycyl-L-methionine; Glycylphenylalanine; Glycylproline; Glycyl-L-tyrosine; proton; Water; Hg2+; L-histidine; Hypoxanthine; L-isoleucine; potassium; L-lactate; Lactose; L-leucine; L-lysine; Maltose; Maltohexaose; maltotriose; D-Mannose; D-Methionine; L-methionine; L-methionyl-L-alanine; L-methionine-R-sulfoxide; L-Methionine Sulfoxide; magnesium; Mn2+; D-Mannitol; Menaquinone 7; Sodium; Nicotinate; Ammonium; O2; Lead; L-phenylalanine; Protoheme; hydrogenphosphate; (R)-Pantothenate; L-proline; Putrescine; D-ribose; Riboflavin; Salicin; D-glucitol; L-serine; Siroheme; sulfate; Spermidine; Succinate; Sucrose; Thiamin; L-threonine; Thymidine; Trehalose; L-tryptophan; L-tyrosine; uracil; Urea; L-valine; Xanthine; Zinc.

Boundary reactions, cytosol, both ways: Produced biomass; Peptidoglycan polymer (n-1 subunits).

Genes: HMPREF0072_RS04185, HMPREF0072_RS06640, HMPREF0072_RS03200, HMPREF0072_RS02480, HMPREF0072_RS03895, HMPREF0072_RS09740, HMPREF0072_RS03870, HMPREF0072_RS07295, HMPREF0072_RS07520, HMPREF0072_RS03975, HMPREF0072_RS02460, HMPREF0072_RS07465, HMPREF0072_RS09810, HMPREF0072_RS10385, HMPREF0072_RS09080, HMPREF0072_RS04180, HMPREF0072_RS02465, HMPREF0072_RS03355, HMPREF0072_RS06065, HMPREF0072_RS03980, HMPREF0072_RS05185, HMPREF0072_RS02485, HMPREF0072_RS01240, HMPREF0072_RS01230, HMPREF0072_RS03705, HMPREF0072_RS01360, HMPREF0072_RS07375, HMPREF0072_RS01215, HMPREF0072_RS09035, HMPREF0072_RS00925, HMPREF0072_RS09055, HMPREF0072_RS00445, HMPREF0072_RS01235, HMPREF0072_RS01280, HMPREF0072_RS00920, HMPREF0072_RS03965, HMPREF0072_RS01335, HMPREF0072_RS03860, HMPREF0072_RS01325, HMPREF0072_RS09785, HMPREF0072_RS00035, HMPREF0072_RS00050, HMPREF0072_RS00015, HMPREF0072_RS05925, HMPREF0072_RS03960, HMPREF0072_RS06470, HMPREF0072_RS01295, HMPREF0072_RS01350, HMPREF0072_RS01275, HMPREF0072_RS00440, HMPREF0072_RS07305, HMPREF0072_RS06405, HMPREF0072_RS03970, HMPREF0072_RS01660, HMPREF0072_RS00055, HMPREF0072_RS05040, HMPREF0072_RS08005, HMPREF0072_RS03755, HMPREF0072_RS03645, HMPREF0072_RS09750, HMPREF0072_RS03715, HMPREF0072_RS06745, HMPREF0072_RS01320, HMPREF0072_RS01315, HMPREF0072_RS02455, HMPREF0072_RS01340, HMPREF0072_RS01305, HMPREF0072_RS06060, HMPREF0072_RS01225, HMPREF0072_RS07430, HMPREF0072_RS07435, HMPREF0072_RS07225, HMPREF0072_RS06930, HMPREF0072_RS01285, HMPREF0072_RS01310, HMPREF0072_RS07425, HMPREF0072_RS00040, HMPREF0072_RS07220, HMPREF0072_RS07785, HMPREF0072_RS06500, HMPREF0072_RS06070, HMPREF0072_RS09715, HMPREF0072_RS01345, HMPREF0072_RS05930, HMPREF0072_RS01290, HMPREF0072_RS07565, HMPREF0072_RS07030, HMPREF0072_RS06785, HMPREF0072_RS00590, HMPREF0072_RS00130, HMPREF0072_RS01265, HMPREF0072_RS01300, HMPREF0072_RS01330, HMPREF0072_RS01270, HMPREF0072_RS02160, HMPREF0072_RS01260, HMPREF0072_RS07405, HMPREF0072_RS01665, HMPREF0072_RS05065, HMPREF0072_RS01355, HMPREF0072_RS09730, HMPREF0072_RS11345, HMPREF0072_RS01645, HMPREF0072_RS02450, HMPREF0072_RS06855, HMPREF0072_RS09050, HMPREF0072_RS05885, HMPREF0072_RS05880, HMPREF0072_RS06370, HMPREF0072_RS01220, HMPREF0072_RS05365